Thiamine diphosphate biosynthesis in Marinobacter nitratireducens

Class: Cofactor biosynthesis. Proteins placed by automatic annotation (unreviewed entries).

Sub-pathway: thiamine phosphate from 4-amino-2-methyl-5-diphosphomethylpyrimidine and 4-methyl-5-(2-phosphoethyl)-thiazole
Step 1 of 1: thiamine phosphate synthase (EC 2.5.1.3). Genes: thiE (D777_03513, A0A072MZA4)
  4-methyl-5-(2-phosphooxyethyl)-thiazole + 4-amino-2-methyl-5-(diphosphooxymethyl)pyrimidine + H(+) = thiamine phosphate + diphosphate [RHEA:22328]
  2-(2-carboxy-4-methylthiazol-5-yl)ethyl phosphate + 4-amino-2-methyl-5-(diphosphooxymethyl)pyrimidine + 2 H(+) = thiamine phosphate + CO2 + diphosphate [RHEA:47848]
  2-[(2R,5Z)-2-carboxy-4-methylthiazol-5(2H)-ylidene]ethyl phosphate + 4-amino-2-methyl-5-(diphosphooxymethyl)pyrimidine + 2 H(+) = thiamine phosphate + CO2 + diphosphate [RHEA:47844]

Sub-pathway: thiamine diphosphate from thiamine phosphate
Step 1 of 1: thiamine-phosphate kinase (EC 2.7.4.16). Genes: thiL (D777_00228, A0A072MYE9)
  thiamine phosphate + ATP = thiamine diphosphate + ADP [RHEA:15913]

Not placed at a step:
Member: tRNA uracil 4-sulfurtransferase (EC 2.8.1.4). Genes: thiI (D777_02838, A0A072N051)
  [ThiI sulfur-carrier protein]-S-sulfanyl-L-cysteine + a uridine in tRNA + 2 reduced [2Fe-2S]-[ferredoxin] + ATP + H(+) = [ThiI sulfur-carrier protein]-L-cysteine + a 4-thiouridine in tRNA + 2 oxidized [2Fe-2S]-[ferredoxin] + AMP + diphosphate [RHEA:24176]
  [ThiS sulfur-carrier protein]-C-terminal Gly-Gly-AMP + S-sulfanyl-L-cysteinyl-[cysteine desulfurase] + AH2 = [ThiS sulfur-carrier protein]-C-terminal-Gly-aminoethanethioate + L-cysteinyl-[cysteine desulfurase] + A + AMP + 2 H(+) [RHEA:43340]
Member: phosphomethylpyrimidine synthase (EC 4.1.99.17). Genes: thiC (D777_00268, A0A072MYI2)
  5-amino-1-(5-phospho-beta-D-ribosyl)imidazole + S-adenosyl-L-methionine = 4-amino-2-methyl-5-(phosphooxymethyl)pyrimidine + CO + 5'-deoxyadenosine + formate + L-methionine + 3 H(+) [RHEA:24840]
Member: thiazole synthase (EC 2.8.1.10). Genes: thiG (D777_02710, A0A072N1F3)
  [ThiS sulfur-carrier protein]-C-terminal-Gly-aminoethanethioate + 2-iminoacetate + 1-deoxy-D-xylulose 5-phosphate = [ThiS sulfur-carrier protein]-C-terminal Gly-Gly + 2-[(2R,5Z)-2-carboxy-4-methylthiazol-5(2H)-ylidene]ethyl phosphate + 2 H2O + H(+) [RHEA:26297]
Other members. Genes: D777_03514 (A0A072N053)
